O-Antigen nucleotide sugar biosynthesis - Rickettsia massiliae MTU5
KEGG pathway rms00541
Organism: Rickettsia massiliae MTU5 (Prokaryotes > Bacteria > Alphaproteobacteria > Rickettsia)
Projected from a reference pathway through KEGG orthologs, so not all of it need apply to this organism.
Class: Metabolism > Glycan biosynthesis and metabolism

CMP-KDO biosynthesis, ribulose-5P => CMP-KDO (module M00063, partly present)
1. D-Ribulose 5-phosphate <=> D-Arabinose 5-phosphate. D-Arabinose 5-phosphate <=> D-Ribulose 5-phosphate (R01530, EC 5.3.1.13). Catalysed by arabinose-5-phosphate isomerase: kpsF (RMA_0668).
2. D-Arabinose 5-phosphate => 3-Deoxy-D-manno-octulosonate 8-phosphate. 3-Deoxy-D-manno-octulosonate 8-phosphate + Orthophosphate <=> Phosphoenolpyruvate + D-Arabinose 5-phosphate + H2O (R03254, EC 2.5.1.55). Catalysed by 2-dehydro-3-deoxyphosphooctonate aldolase (KDO 8-P synthase): kdsA (RMA_0097).
3. 3-Deoxy-D-manno-octulosonate 8-phosphate => 3-Deoxy-D-manno-octulosonate. Reaction R03350. No gene is listed for this step.
4. 3-Deoxy-D-manno-octulosonate => CMP-3-deoxy-D-manno-octulosonate. CTP + 3-Deoxy-D-manno-octulosonate <=> Diphosphate + CMP-3-deoxy-D-manno-octulosonate (R03351, EC 2.7.7.38). Catalysed by 3-deoxy-manno-octulosonate cytidylyltransferase (CMP-KDO synthetase): kdsB (RMA_0542).

Further reactions
- UDP-glucose => UDP-glucuronate. UDP-glucose + H2O + 2 NAD+ <=> UDP-glucuronate + 2 NADH + 2 H+ (R00286, EC 1.1.1.22). Catalysed by UDPglucose 6-dehydrogenase: udg (RMA_1229).
- dTDP-4-dehydro-beta-L-rhamnose => dTDP-L-rhamnose. dTDP-L-rhamnose + NADP+ <=> dTDP-4-dehydro-beta-L-rhamnose + NADPH + H+ (R02777, EC 1.1.1.133). Catalysed by dTDP-4-dehydrorhamnose reductase: RMA_0473.
- UDP-2-acetamido-2,6-dideoxy-beta-L-talose <=> UDP-N-acetyl-beta-L-fucosamine (R10676, EC 5.1.3.28). Catalysed by UDP-N-acetyl-L-fucosamine synthase: rffE (RMA_0475).
- N-Acetyl-alpha-D-glucosamine 1-phosphate => UDP-N-acetyl-alpha-D-glucosamine. UTP + N-Acetyl-alpha-D-glucosamine 1-phosphate <=> Diphosphate + UDP-N-acetyl-alpha-D-glucosamine (R00416, EC 2.7.7.23). Catalysed by UDP-N-acetylglucosamine pyrophosphorylase: glmU (RMA_0774).
